L-valine biosynthesis in Desulfatibacillum alkenivorans DSM 16219

Class: Amino-acid biosynthesis. Proteins placed by automatic annotation (unreviewed entries).

Sub-pathway: L-valine from pyruvate
Step 1 of 4: acetolactate synthase (EC 2.2.1.6). Genes: SAMN02745216_02822 (A0A1M6PFR9), SAMN02745216_02823 (A0A1M6PG26)
  2 pyruvate + H(+) = (2S)-2-acetolactate + CO2 [RHEA:25249]
Step 3 of 4: dihydroxy-acid dehydratase (EC 4.2.1.9). Genes: ilvD (SAMN02745216_02824, A0A1M6PG16)
  (2R)-2,3-dihydroxy-3-methylbutanoate = 3-methyl-2-oxobutanoate + H2O [RHEA:24809]
  (2R,3R)-2,3-dihydroxy-3-methylpentanoate = (S)-3-methyl-2-oxopentanoate + H2O [RHEA:27694]
Step 4 of 4: branched-chain-amino-acid transaminase (EC 2.6.1.42). Genes: SAMN02745216_03578 (A0A1M6T2X6)
  L-valine + 2-oxoglutarate = 3-methyl-2-oxobutanoate + L-glutamate [RHEA:24813]
  L-leucine + 2-oxoglutarate = 4-methyl-2-oxopentanoate + L-glutamate [RHEA:18321]
  L-isoleucine + 2-oxoglutarate = (S)-3-methyl-2-oxopentanoate + L-glutamate [RHEA:24801]

Not placed at a step:
Other members. Genes: SAMN02745216_02821 (A0A1M6PFN7)
